AGORA2 Lachnospiraceae nov ERR1203967: Thiamine metabolism
Organism: Lachnospiraceae nov ERR1203967
6 reactions and 9 genes.
Reactions are grouped by the subsystem they have in other AGORA2 strains.

1. hydroxyethylthiazole kinase, EC 2.7.1.50
   4-Methyl-5-(2-hydroxyethyl)-thiazole + ATP => 4-Methyl-5-(2-phosphoethyl)-thiazole + ADP + proton  (cytoplasm)
   Genes: ERR1203967.contigs.RAST.CDS.353

2. thiamine-phosphate diphosphorylase, EC 2.5.1.3
   2-Methyl-4-amino-5-hydroxymethylpyrimidine diphosphate + 4-Methyl-5-(2-phosphoethyl)-thiazole + proton => Diphosphate + Thiamin monophosphate  (cytoplasm)
   Genes: ERR1203967.contigs.RAST.CDS.352

3. hydroxymethylpyrimidine kinase (ATP), EC 2.7.1.49
   4-Amino-5-hydroxymethyl-2-methylpyrimidine + ATP => 4-Amino-2-methyl-5-phosphomethylpyrimidine + ADP + proton  (cytoplasm)
   Genes: ERR1203967.contigs.RAST.CDS.3293

4. phosphomethylpyrimidine kinase, EC 2.7.4.7
   4-Amino-2-methyl-5-phosphomethylpyrimidine + ATP => 2-Methyl-4-amino-5-hydroxymethylpyrimidine diphosphate + ADP  (cytoplasm)
   Genes: ERR1203967.contigs.RAST.CDS.3293

5. thiazole phosphate synthesis
   ATP + L-cysteine + 1-deoxy-D-xylulose 5-phosphate + L-tyrosine => 4-Hydroxy-benzyl alcohol + 4-Methyl-5-(2-phosphoethyl)-thiazole + L-alanine + AMP + Carbon dioxide + Water + proton + Diphosphate  (cytoplasm)
   Genes: unknown genes and (ERR1203967.contigs.RAST.CDS.3020 or ERR1203967.contigs.RAST.CDS.318 or ERR1203967.contigs.RAST.CDS.718) and ERR1203967.contigs.RAST.CDS.2556 and ERR1203967.contigs.RAST.CDS.2557 and unknown gene

6. Thiamin Pyrophosphokinase (Ec 2.7.6.2)
   ATP + Thiamin => AMP + proton + Thiamine diphosphate  (cytoplasm)
   Genes: ERR1203967.contigs.RAST.CDS.290